Arginine biosynthesis in Nitrosospira multiformis ATCC 25196

Genome GCF_000196355.1 (Betaproteobacteria); 11 of 12 orthologous groups present.

- ArgA, N-acetylglutamate synthase (COG1246; EC 2.3.1.1): NMUL_RS02000 (WP_011379742.1, 442 aa), NMUL_RS03840 (WP_011380083.1, 262 aa)
- ArgJ, Glutamate N-acetyltransferase (ornithine transacetylase) (COG1364; EC 2.3.1.1;EC 2.3.1.35): NMUL_RS05325 (WP_011380358.1, 412 aa)
- ArgB, N-acetylglutamate kinase (COG0548; EC 2.7.2.8): NMUL_RS02000 (WP_011379742.1, 442 aa), NMUL_RS05865 (WP_011380460.1, 293 aa)
- ArgC, N-acetyl-gamma-glutamylphosphate reductase (COG0002; EC 1.2.1.38): NMUL_RS02955 (WP_011379921.1, 342 aa)
- ArgD, Acetylornithine aminotransferase (COG4992; EC 2.6.1.11;EC 2.6.1.17): NMUL_RS04035 (WP_011380118.1, 469 aa), NMUL_RS05480 (WP_011380389.1, 390 aa)
- ArgE, Acetylornithine deacetylase (COG0624; EC 3.5.1.16): NMUL_RS09695 (WP_011381167.1, 378 aa)
- CarA, Carbamoylphosphate synthase small subunit (COG0505; EC 6.3.5.5): NMUL_RS02495 (WP_011379840.1, 383 aa)
- CarB, Carbamoylphosphate synthase large subunit (COG0458; EC 6.3.5.5): NMUL_RS02500 (WP_011379841.1, 1075 aa)
- ArgF, Ornithine carbamoyltransferase (COG0078; EC 2.1.3.3): NMUL_RS05485 (WP_041352408.1, 307 aa)
- ArgG, Argininosuccinate synthase (COG0137; EC 6.3.4.5): NMUL_RS05490 (WP_011380391.1, 407 aa)
- ArgH, Argininosuccinate lyase (COG0165; EC 4.3.2.1): NMUL_RS12135 (WP_011381622.1, 476 aa)
Not found in this genome: ArgD (COG0160)
